One subsystem of EMBL GEMs Herbaspirillum rhizosphaerae UMS 37, a genome-scale metabolic model of Herbaspirillum rhizosphaerae UMS 37: 3 reactions and 4 genes.
The model file names no subsystems; reactions are grouped by the subsystem or pathway that their identifiers have in BiGG, VMH, KEGG or MetaCyc, so a group may be only a fragment of its pathway.

1. Glycerol-3-phosphate dehydrogenase (FAD), EC 1.1.99.5
   Flavin adenine dinucleotide oxidized + Glycerol 3-phosphate => Dihydroxyacetone phosphate + Flavin adenine dinucleotide reduced  (cytosol)
   Genes: WP_050479964.1

2. Gamma-hydroxybutyrate dehydrogenase (NADPH), EC 1.1.1.-, 1.1.1.
   H+ + Nicotinamide adenine dinucleotide phosphate - reduced + Succinic semialdehyde <=> Gamma-hydroxybutyrate + Nicotinamide adenine dinucleotide phosphate  (cytosol)
   Genes: WP_050475874.1

3. 3-oxoacid CoA-transferase (Succinyl-CoA: acetoacetate), EC 2.8.3.5
   Acetoacetate + Succinyl-CoA => Acetoacetyl-CoA + Succinate  (cytosol)
   Genes: WP_050480131.1 or (WP_050480130.1 and WP_050480131.1)

Genes: WP_050479964.1, WP_050475874.1, WP_050480131.1, WP_050480130.1

Subsystem: Central Metabolism